EMBL GEMs Cobetia crustatorum JO1: Valine, leucine, and isoleucine metabolism
Organism: Cobetia crustatorum JO1
18 reactions and 16 genes.
The model file names no subsystems; reactions are grouped by the subsystem or pathway that their identifiers have in BiGG, VMH, KEGG or MetaCyc, so a group may be only a fragment of its pathway.

1. 3-hydroxyisobutyryl-CoA hydrolase (3HBCOAHL), EC 3.1.2.4
   H2O + (S)-3-Hydroxyisobutyryl-CoA → Coenzyme A + H+ + 3-Hydroxy-2-methylpropanoate  (cytosol)

2. 3-hydroxyisobutyrate dehydrogenase (HIBDkt), EC 1.1.1.35
   Nicotinamide adenine dinucleotide + 3-Hydroxy-2-methylpropanoate → H+ + Nicotinamide adenine dinucleotide - reduced + (S)-Methylmalonate semialdehyde  (cytosol)
   Genes: WP_024951889.1 or WP_051510881.1

3. Acetolactate synthase (ACLS), EC 2.2.1.6
   H+ + 2 Pyruvate → (S)-2-Acetolactate + CO2  (cytosol)
   Genes: WP_024951562.1 and WP_024951563.1

4. Ketol-acid reductoisomerase (2,3-dihydroxy-3-methylbutanoate) (KARA1), EC 1.1.1.86
   (R)-2,3-Dihydroxy-3-methylbutanoate + Nicotinamide adenine dinucleotide phosphate ⇌ (S)-2-Acetolactate + H+ + Nicotinamide adenine dinucleotide phosphate - reduced  (cytosol)
   Genes: WP_024951560.1

5. Acyl CoA dehydrogenase  isobutyryl CoA (ACOADH2), EC 1.3.99.2
   O2 + 2 Isobutyryl-CoA → 2 H2O + 2 2-Methylprop-2-enoyl-CoA  (cytosol)
   Genes: WP_024951887.1

6. Dihydroxy-acid dehydratase (2,3-dihydroxy-3-methylbutanoate) (DHAD1), EC 4.2.1.9
   (R)-2,3-Dihydroxy-3-methylbutanoate → 3-Methyl-2-oxobutanoate + H2O  (cytosol)
   Genes: WP_024951175.1 or WP_024953184.1 or WP_084488095.1

7. 2-isopropylmalate synthase (IPPS), EC 2.3.3.13
   3-Methyl-2-oxobutanoate + Acetyl-CoA + H2O → 3-Carboxy-3-hydroxy-4-methylpentanoate + Coenzyme A + H+  (cytosol)
   Genes: WP_024953410.1

8. 2-isopropylmalate hydratase (IPPMIb), EC 4.2.1.33
   2-Isopropylmaleate + H2O ⇌ 3-Carboxy-3-hydroxy-4-methylpentanoate  (cytosol)
   Genes: WP_024950719.1 and WP_024950720.1

9. Valine transaminase (VALTA), EC 2.6.1.6
   2-Oxoglutarate + L-Valine ⇌ 3-Methyl-2-oxobutanoate + L-Glutamate  (cytosol)
   Genes: WP_035160283.1

10. Isoleucine transaminase (ILETA), EC 2.6.1.42
   2-Oxoglutarate + L-Isoleucine ⇌ (S)-3-Methyl-2-oxopentanoate + L-Glutamate  (cytosol)
   Genes: WP_035160283.1

11. Leucine transaminase (LEUTA), EC 2.6.1.67
   2-Oxoglutarate + L-Leucine ⇌ 4-Methyl-2-oxopentanoate + L-Glutamate  (cytosol)
   Genes: WP_035160283.1

12. 3-isopropylmalate dehydrogenase (IPMD), EC 1.1.1.85
   3-Carboxy-2-hydroxy-4-methylpentanoate + Nicotinamide adenine dinucleotide → 3-Carboxy-4-methyl-2-oxopentanoate + H+ + Nicotinamide adenine dinucleotide - reduced  (cytosol)
   Genes: WP_024950718.1

13. 2-Oxo-4-methyl-3-carboxypentanoate decarboxylation (OMCDC), EC 1.1.1.85
   3-Carboxy-4-methyl-2-oxopentanoate + H+ → 4-Methyl-2-oxopentanoate + CO2  (cytosol)
   Genes: none (spontaneous)

14. 3-isopropylmalate dehydratase (IPPMIa), EC 4.2.1.33
   3-Carboxy-2-hydroxy-4-methylpentanoate ⇌ 2-Isopropylmaleate + H2O  (cytosol)
   Genes: WP_024950719.1 and WP_024950720.1

15. L-threonine deaminase (THRD_L), EC 4.3.1.19
   L-Threonine → 2-Oxobutanoate + Ammonium  (cytosol)
   Genes: WP_051511148.1 or WP_084488002.1

16. 2-aceto-2-hydroxybutanoate synthase (ACHBS), EC 2.2.1.6
   2-Oxobutanoate + H+ + Pyruvate → (S)-2-Aceto-2-hydroxybutanoate + CO2  (cytosol)
   Genes: WP_024951562.1 and WP_024951563.1

17. Ketol-acid reductoisomerase (2-Acetolactate) (KARA2), EC 1.1.1.86
   (S)-2-Aceto-2-hydroxybutanoate + H+ + Nicotinamide adenine dinucleotide phosphate - reduced ⇌ (R)-2,3-Dihydroxy-3-methylpentanoate + Nicotinamide adenine dinucleotide phosphate  (cytosol)
   Genes: WP_024951560.1

18. Dihydroxy-acid dehydratase (2,3-dihydroxy-3-methylpentanoate) (DHAD2), EC 4.2.1.9
   (R)-2,3-Dihydroxy-3-methylpentanoate → (S)-3-Methyl-2-oxopentanoate + H2O  (cytosol)
   Genes: WP_024951175.1 or WP_024953184.1 or WP_084488095.1